Pag.A10G001498.1.v3.1
Organism: Populus alba x Populus glandulosa

Receptors in cell-cell communication lists:
- Pag.A19G001092.4.v3.1: listed by PlantPhoneDB; from orthologs
- Pag.B07G000952.1.v3.1: listed by PlantPhoneDB; from orthologs
- Pag.B12G001078.1.v3.1: listed by PlantPhoneDB; from orthologs
- Pag.B19G001235.4.v3.1: listed by PlantPhoneDB; from orthologs